Glyoxylate cycle in Metschnikowia pulcherrima

Class: Carbohydrate metabolism. Proteins placed by automatic annotation (unreviewed entries).

Sub-pathway: (S)-malate from isocitrate
Step 2 of 2: malate synthase (EC 2.3.3.9). Genes: HF325_000118 (A0A8H7LC51)
  glyoxylate + acetyl-CoA + H2O = (S)-malate + CoA + H(+) [RHEA:18181]
